Mesomycoplasma hyorhinis JF5820_11.1.A
======================================

Carbohydrate-active enzymes of this genome, by CAZy family (locus or protein name [GenBank protein]).
Taxonomy ID: 2100
Lineage: cellular organisms; Bacteria; Bacillati; Mycoplasmatota; Mycoplasmoidales; Metamycoplasmataceae; Mesomycoplasma
Glycoside Hydrolases (GH) in 5 proteins; GlycosylTransferases (GT) in 1 proteins; Carbohydrate-Binding Modules (CBM) in 1 proteins

GH13
  V2P42_00940 [XWT55467.1]
  V2P42_03030 [XWT55158.1]
GH33
  V2P42_03070 [XWT55166.1]
GH65
  V2P42_00945 [XWT55468.1]
GT2
  V2P42_01430 [XWT55553.1]
CBM48+GH13
  V2P42_00935 [XWT55466.1]